AMP biosynthesis via de novo pathway in Euzebyella marina

Class: Purine metabolism. Proteins placed by automatic annotation (unreviewed entries).

Sub-pathway: AMP from IMP
Step 1 of 2: adenylosuccinate synthase (EC 6.3.4.4). Genes: purA (D1013_14610, A0A3G2L8C8)
  IMP + L-aspartate + GTP = N(6)-(1,2-dicarboxyethyl)-AMP + GDP + phosphate + 2 H(+) [RHEA:15753]
Step 2 of 2: adenylosuccinate lyase (EC 4.3.2.2). Genes: D1013_10800 (A0A3G2L6B5)
  N(6)-(1,2-dicarboxyethyl)-AMP = fumarate + AMP [RHEA:16853]
  (2S)-2-[5-amino-1-(5-phospho-beta-D-ribosyl)imidazole-4-carboxamido]succinate = 5-amino-1-(5-phospho-beta-D-ribosyl)imidazole-4-carboxamide + fumarate [RHEA:23920]
